Coenzyme A biosynthesis in Haloarcula marismortui ATCC 43049

Class: Cofactor biosynthesis. Proteins placed by automatic annotation (unreviewed entries).

Sub-pathway: CoA from (R)-pantothenate
Step 3 of 5: phosphopantothenoylcysteine decarboxylase (EC 4.1.1.36); phosphopantothenate--cysteine ligase (CTP) (EC 6.3.2.5). Genes: dfp (rrnAC3539, Q5UWZ8)
  N-[(R)-4-phosphopantothenoyl]-L-cysteine + H(+) = (R)-4'-phosphopantetheine + CO2 [RHEA:16793]
  (R)-4'-phosphopantothenate + L-cysteine + CTP = N-[(R)-4-phosphopantothenoyl]-L-cysteine + CMP + diphosphate + H(+) [RHEA:19397]
Step 4 of 5: pantetheine-phosphate adenylyltransferase (EC 2.7.7.3). Genes: coaD1 (rrnAC2278, Q5V049), coaD2 (rrnAC0868, Q5V3Q3)
  (R)-4'-phosphopantetheine + ATP + H(+) = 3'-dephospho-CoA + diphosphate [RHEA:19801]

Not placed at a step:
Member: 2-dehydropantoate 2-reductase (EC 1.1.1.169). Genes: panE (rrnAC3068, Q5UY68)
  (R)-pantoate + NADP(+) = 2-dehydropantoate + NADPH + H(+) [RHEA:16233]
  (R)-pantoate + NAD(+) = 2-dehydropantoate + NADH + H(+) [RHEA:61292]
Member: 4-phosphopantoate--beta-alanine ligase (EC 6.3.2.36). Genes: rrnAC1793 (Q5V1B8)
  (R)-4-phosphopantoate + beta-alanine + ATP = (R)-4'-phosphopantothenate + AMP + diphosphate + H(+) [RHEA:27930]
Member: pantoate kinase (EC 2.7.1.169). Genes: rrnAC1672 (Q5V1L8)
  (R)-pantoate + ATP = (R)-4-phosphopantoate + ADP + H(+) [RHEA:28246]
